Pathway: Riboflavin metabolism - Dorea longicatena
KEGG pathway dlo00740
Organism: Dorea longicatena (Prokaryotes > Bacteria > Clostridia > Dorea)
Projected from a reference pathway through KEGG orthologs, so not all of it need apply to this organism.
Class: Metabolism > Metabolism of cofactors and vitamins

## Riboflavin biosynthesis, plants and bacteria, GTP => riboflavin/FMN/FAD (module M00125, partly present)
1. GTP => 2,5-Diamino-6-(5-phospho-D-ribosylamino)pyrimidin-4(3H)-one. GTP + 4 H2O <=> Formate + 2,5-Diamino-6-(5-phospho-D-ribosylamino)pyrimidin-4(3H)-one + 2 Orthophosphate (R00425, EC 3.5.4.25). Catalysed by 3,4-dihydroxy 2-butanone 4-phosphate synthase / GTP cyclohydrolase II: K5I24_07695.
2. 2,5-Diamino-6-(5-phospho-D-ribosylamino)pyrimidin-4(3H)-one => 5-Amino-6-(5'-phosphoribosylamino)uracil. 2,5-Diamino-6-(5-phospho-D-ribosylamino)pyrimidin-4(3H)-one + H2O <=> 5-Amino-6-(5'-phosphoribosylamino)uracil + Ammonia (R03459, EC 3.5.4.26). Catalysed by diaminohydroxyphosphoribosylaminopyrimidine deaminase / 5-amino-6-(5-phosphoribosylamino)uracil reductase: ribD (K5I24_07705).
3. 5-Amino-6-(5'-phosphoribosylamino)uracil => 5-Amino-6-(5'-phospho-D-ribitylamino)uracil. 5-Amino-6-(5'-phospho-D-ribitylamino)uracil + NADP+ <=> 5-Amino-6-(5'-phosphoribosylamino)uracil + NADPH + H+ (R03458, EC 1.1.1.193). Catalysed by diaminohydroxyphosphoribosylaminopyrimidine deaminase / 5-amino-6-(5-phosphoribosylamino)uracil reductase: ribD.
4. 5-Amino-6-(5'-phospho-D-ribitylamino)uracil => 5-Amino-6-(1-D-ribitylamino)uracil. Reaction R07280. No gene is listed for this step.
5. New starting compound: D-Ribulose 5-phosphate => L-3,4-Dihydroxybutan-2-one 4-phosphate. D-Ribulose 5-phosphate <=> L-3,4-Dihydroxybutan-2-one 4-phosphate + Formate (R07281, EC 4.1.99.12). Catalysed by 3,4-dihydroxy 2-butanone 4-phosphate synthase / GTP cyclohydrolase II: K5I24_07695.
6. 5-Amino-6-(1-D-ribitylamino)uracil + L-3,4-Dihydroxybutan-2-one 4-phosphate => 6,7-Dimethyl-8-(D-ribityl)lumazine. 5-Amino-6-(1-D-ribitylamino)uracil + L-3,4-Dihydroxybutan-2-one 4-phosphate <=> 6,7-Dimethyl-8-(D-ribityl)lumazine + 2 H2O + Orthophosphate (R04457, EC 2.5.1.78). Catalysed by 6,7-dimethyl-8-ribityllumazine synthase: ribE (K5I24_07690).
7. 6,7-Dimethyl-8-(D-ribityl)lumazine => Riboflavin. 2 6,7-Dimethyl-8-(D-ribityl)lumazine <=> Riboflavin + 5-Amino-6-(1-D-ribitylamino)uracil (R00066, EC 2.5.1.9). Catalysed by riboflavin synthase: ribE (K5I24_07700).
8. Riboflavin => FMN. ATP + Riboflavin <=> ADP + FMN (R00549, EC 2.7.1.26). Catalysed by riboflavin kinase / FMN adenylyltransferase: K5I24_00995.
9. FMN => FAD. ATP + FMN <=> Diphosphate + FAD (R00161, EC 2.7.7.2). Catalysed by riboflavin kinase / FMN adenylyltransferase: K5I24_00995.

## Further reactions
  Dimethylallyl phosphate + Reduced FMN => Prenylated FMNH2. Dimethylallyl phosphate + Reduced FMN <=> Prenylated FMNH2 + Orthophosphate (R11225, EC 2.5.1.129). Catalysed by flavin prenyltransferase: K5I24_09490.
  Dimethylallyl diphosphate => Dimethylallyl phosphate. Dimethylallyl diphosphate + H2O <=> Dimethylallyl phosphate + Orthophosphate (R12896, EC 3.6.1.-). Catalysed by ADP-ribose diphosphatase: K5I24_00825.
  Prenol => Dimethylallyl phosphate. Prenol + ATP <=> Dimethylallyl phosphate + ADP (R12897, EC 2.7.1.-). Catalysed by hydroxyethylthiazole kinase: thiM (K5I24_15045).
